Protein glycosylation in Synechocystis sp. PCC 6803 substr. Kazusa

Class: Protein modification. Proteins placed by automatic annotation (unreviewed entries).

Other members. Genes: slr1050 (P73015)
